A KEGG organism pathway
Organism: Deinococcus puniceus (Prokaryotes > Bacteria > Deinococcota > Deinococcus)
The steps and any description are KEGG's general ones. This genome's genes are matched to them by orthology.

Interactions and regulation (reference wiring, genes placed by orthology):
* SU48_03940 [liaR] induces expression of SU48_03940 [liaR].

Genes:
* SU48_01380: transcriptional regulator [K07658]
* SU48_01040: hypothetical protein [K02040]
* SU48_10370: phosphate ABC transporter substrate-binding protein [K02040]
* SU48_07505: serine protease [K04771; EC 3.4.21.107]
* SU48_12455: serine protease [K04771; EC 3.4.21.107]
* SU48_00615: serine protease [K04771; EC 3.4.21.107]
* SU48_11050: serine protease [K04771; EC 3.4.21.107]
* SU48_00050: transcriptional regulator [K07665]
* SU48_05770: tripartite tricarboxylate transporter TctA [K07793]
* SU48_05765: membrane protein [K07794]
* SU48_10815: hypothetical protein [K07795]
* SU48_05760: C4-dicarboxylate ABC transporter substrate-binding protein [K07795]
* SU48_02580: cytochrome oxidase assembly protein [K02259; EC 1.17.99.9]
* SU48_00440: chromosomal replication initiation protein [K02313]
* SU48_12155: hypothetical protein [K18353]
* SU48_06265: citrate lyase [K01644; EC 4.1.3.34]
* SU48_12115: malate dehydrogenase [K00027; EC 1.1.1.38]
* SU48_05710: ABC transporter ATP-binding protein [K09697; EC 7.2.2.4]
* SU48_05705: ABC transporter [K09696]
* SU48_07770: LuxR family transcriptional regulator [K07684]
* SU48_08020: LuxR family transcriptional regulator [K07684]
* SU48_03940: LuxR family transcriptional regulator [K11618]
* SU48_07335: hypothetical protein [K07346]
* SU48_07340: hypothetical protein [K07347]
* SU48_02030: nitrogen regulatory protein P-II [K04751]
* SU48_05020: glutamine synthetase [K01915; EC 6.3.1.2]
* SU48_05025: glutamine synthetase [K01915; EC 6.3.1.2]
* SU48_10225: acetyl-CoA acetyltransferase [K00626; EC 2.3.1.9]
* SU48_06350: acetyl-CoA acetyltransferase [K00626; EC 2.3.1.9]
* SU48_02105: hypothetical protein [K02650]
* SU48_02110: hypothetical protein [K02650]
* SU48_00595: transcriptional regulator [K10914]
* SU48_04435: Crp/Fnr family transcriptional regulator [K10914]
* SU48_06055: Crp/Fnr family transcriptional regulator [K10914]
* SU48_09820: Crp/Fnr family transcriptional regulator [K10914]
* SU48_00995: transporter [K12340]
* SU48_01245: phosphotyrosine protein phosphatase [K25307; EC 3.1.3.48]
* SU48_07820: UDP-N-acetylglucosamine 2-epimerase [K01791; EC 5.1.3.14]

Compounds on the reference map, across all species:
Oxygen; Orthophosphate; L-Glutamate; D-Glucose; Manganese; Oxaloacetate; Zinc cation; Succinate; L-Aspartate; L-Glutamine; Copper; Nitrite; D-Glucose 6-phosphate; Fumarate; (S)-Malate; Citrate; Acetoacetate; CO; Potassium cation; Nitrate; Hydrogen; Nickel; Magnesium cation; Ubiquinone; Nitric oxide; L-Noradrenaline; Nitrogen; L-Adrenaline; Menaquinone; L-Fucose; Trimethylamine N-oxide; Bacitracin; Tetrathionate; (3R)-3-Hydroxydodecanoyl-[acyl-carrier protein]; 2-Demethylmenaquinone; Fe-enterobactin; Vancomycin; Lead; Polymyxin B; N-(3-(S)-Hydroxybutyryl)homoserine lactone; 3-Hydroxy-palmitic acid methyl ester; Ramoplanin A2; Colistin sulfate; Fe3+; AI-2; 3',5'-Cyclic diGMP; CAI-1; 12-Methyltetradecanoic acid; cis-11-Methyl-2-dodecenoic acid; AIP-1; CSP; AIP-2; AIP-3; AIP-4; AgrD1 peptide

Name of this pathway: Two-component system - Deinococcus puniceus
KEGG pathway dpu02020
Class: Environmental Information Processing > Signal transduction

Two-component signal transduction systems enable bacteria to sense, respond, and adapt to changes in their environment or in their intracellular state. Each two-component system consists of a sensor protein-histidine kinase (HK) and a response regulator (RR). In the prototypical two-component pathway, the sensor HK phosphorylates its own conserved His residue in response to a signal(s) in the environment. Subsequently, the phosphoryl group of HK is transferred onto a specific Asp residue on the RR. The activated RR can then effect changes in cellular physiology, often by regulating gene expression. Two-component pathways thus often enable cells to sense and respond to stimuli by inducing changes in transcription.

Related pathways:
* Oxidative phosphorylation; Peptidoglycan biosynthesis; Nitrogen metabolism; Flagellar assembly; Bacterial secretion system
